Organism: Streptomyces xinghaiensis. Proteins placed by automatic annotation (unreviewed entries).

Sub-pathway: L-threonine from L-aspartate
Step 1 of 5: aspartate kinase (EC 2.7.2.4). Genes: SFRA_016255 (A0A3R7HEY2)
  L-aspartate + ATP = 4-phospho-L-aspartate + ADP [RHEA:23776]
Step 2 of 5: aspartate-semialdehyde dehydrogenase (EC 1.2.1.11). Genes: asd (SFRA_016260, A0A3R7FCA7), asd (SFRA_000305, A0A3R7IC47)
  L-aspartate 4-semialdehyde + phosphate + NADP(+) = 4-phospho-L-aspartate + NADPH + H(+) [RHEA:24284]
Step 3 of 5: homoserine dehydrogenase (EC 1.1.1.3). Genes: SFRA_008645 (A0A420V6N0)
  L-homoserine + NAD(+) = L-aspartate 4-semialdehyde + NADH + H(+) [RHEA:15757]
  L-homoserine + NADP(+) = L-aspartate 4-semialdehyde + NADPH + H(+) [RHEA:15761]
Step 4 of 5: homoserine kinase (EC 2.7.1.39). Genes: thrB (SFRA_008655, A0A420V6S5)
  L-homoserine + ATP = O-phospho-L-homoserine + ADP + H(+) [RHEA:13985]
Step 5 of 5: threonine synthase (EC 4.2.3.1). Genes: SFRA_008650 (A0A3M8FBF2)
  O-phospho-L-homoserine + H2O = L-threonine + phosphate [RHEA:10840]

Pathway: L-threonine biosynthesis (amino-acid biosynthesis) in Streptomyces xinghaiensis.
